L-serine biosynthesis in Acinetobacter kookii

Class: Amino-acid biosynthesis. Proteins placed by automatic annotation (unreviewed entries).

Sub-pathway: L-serine from 3-phospho-D-glycerate
Step 1 of 3: phosphoglycerate dehydrogenase (EC 1.1.1.95); 2-oxoglutarate reductase (EC 1.1.1.399). Genes: SAMN05421732_10827 (A0A1G6MFD1)
  (2R)-3-phosphoglycerate + NAD(+) = 3-phosphooxypyruvate + NADH + H(+) [RHEA:12641]
  (R)-2-hydroxyglutarate + NAD(+) = 2-oxoglutarate + NADH + H(+) [RHEA:49612]
Step 2 of 3: phosphoserine transaminase (EC 2.6.1.52). Genes: serC (SAMN05421732_101607, A0A1G6H4W7)
  O-phospho-L-serine + 2-oxoglutarate = 3-phosphooxypyruvate + L-glutamate [RHEA:14329]
  4-(phosphooxy)-L-threonine + 2-oxoglutarate = (R)-3-hydroxy-2-oxo-4-phosphooxybutanoate + L-glutamate [RHEA:16573]
Step 3 of 3: phosphoserine phosphatase (EC 3.1.3.3). Genes: SAMN05421732_11245 (A0A1G6P239)
  O-phospho-D-serine + H2O = D-serine + phosphate [RHEA:24873]
  O-phospho-L-serine + H2O = L-serine + phosphate [RHEA:21208]
